S-adenosyl-L-methionine biosynthesis in Tieghemostelium lacteum

Class: Amino-acid biosynthesis. Proteins placed by automatic annotation (unreviewed entries).

Sub-pathway: S-adenosyl-L-methionine from L-methionine
Step 1 of 1: methionine adenosyltransferase (EC 2.5.1.6). Genes: DLAC_04613 (A0A151ZK77)
  L-methionine + ATP + H2O = S-adenosyl-L-methionine + phosphate + diphosphate [RHEA:21080]

Not placed at a step:
Other members. Genes: DLAC_09857 (A0A151Z7E4)
